Fructose and mannose metabolism - Candidatus Doolittlea endobia
KEGG pathway den00051
Organism: Candidatus Doolittlea endobia (Prokaryotes > Bacteria > Enterobacteria > Doolittlea)
Projected from a reference pathway through KEGG orthologs, so not all of it need apply to this organism.
Class: Metabolism > Carbohydrate metabolism

## Reactions
D-Fructose 6-phosphate => D-Fructose 1,6-bisphosphate. ATP + D-Fructose 6-phosphate <=> ADP + D-Fructose 1,6-bisphosphate (R00756, EC 2.7.1.11). Catalysed by 6-phosphofructokinase 1: pfkA (MHIR_DE00287).
D-Fructose 1,6-bisphosphate <=> D-Glyceraldehyde 3-phosphate. D-Fructose 1,6-bisphosphate <=> Glycerone phosphate + D-Glyceraldehyde 3-phosphate (R01068, EC 4.1.2.13). Catalysed by fructose-bisphosphate aldolase, class II: fbaA (MHIR_DE00543).
D-Glyceraldehyde 3-phosphate <=> Glycerone phosphate (R01015, EC 5.3.1.1). Catalysed by triosephosphate isomerase (TIM): tpiA (MHIR_DE00310).
D-Fructose 1-phosphate <=> Glycerone phosphate + D-Glyceraldehyde (R02568, EC 4.1.2.13). Catalysed by fructose-bisphosphate aldolase, class II: fbaA.
